Arginine biosynthesis

Organism: Vicia faba var. faba
Source: Plant Reactome R-VFA-1119263; GO: obsolete L-arginine biosynthetic process via ornithine (GO:0042450)

Inferred computationally, by protein orthology, from the curated rice pathway; names of forms and residue numbers follow that pathway's proteins.

Part of: Amino acid biosynthesis

Steps in order:

(1) L-Glu converts to NAcGlu
Reaction: L-Glu + Ac-CoA -> NAcGlu + CoA-SH
Location: plastid stroma
Catalysed by: Vfaba.Hedin2.R1.1g373800, L-glutamate N-acetyltransferase activity, acting on acetyl-CoA as donor (EC 2.3.1.1)
Where:
  L-Glu = L-glutamate(1-)
  Ac-CoA = acetyl-CoA(4-)
  NAcGlu = N-acetyl-L-glutamic acid
  CoA-SH = coenzyme A(4-)
Followed by: step 2

(2) Conversion of NAcGlu to N-acetylglutamyl phosphate
Reaction: NAcGlu + ATP -> N-acetylglutamyl-phosphate + ADP
Location: plastid stroma
Catalysed by: Vfaba.Hedin2.R1.2g188640, acetylglutamate kinase activity (EC 2.7.2.8)
Where:
  N-acetylglutamyl-phosphate = N-acetyl-L-gamma-glutamyl phosphate
Followed by: step 3

(3) Conversion of N-acetylglutamyl phosphate to N-acetyl-L-glutamate-5-semialdehyde
Reaction: N-acetylglutamyl-phosphate + NADPH -> N-acetyl-L-glutamate 5-semialdehyde + NADP+ + Pi
Location: plastid stroma
Catalysed by: Homologues of N-acetyl-gamma-glutamyl-phosphate reductase, N-acetyl-gamma-glutamyl-phosphate reductase (NADP+) activity (EC 1.2.1.38)
Where:
  N-acetyl-L-glutamate 5-semialdehyde = 2-acetamido-5-oxopentanoic acid
  Homologues of N-acetyl-gamma-glutamyl-phosphate reductase = any of Vfaba.Hedin2.R1.3g180280, Vfaba.Hedin2.R1.3g212400
Followed by: step 4

(4) Conversion of L-Glu to N-acetyl-L-ornithine
Reaction: L-Glu + N-acetyl-L-glutamate 5-semialdehyde -> N-acetyl-L-ornithine + 2OG
Location: plastid stroma
Catalysed by: Vfaba.Hedin2.R1.5g034520, aspartate-semialdehyde dehydrogenase (NADP+) activity (EC 1.2.1.11)
Where:
  N-acetyl-L-ornithine = N(2)-acetyl-L-ornithine
  2OG = 2-oxoglutarate(2-)
Followed by: step 5, step 6

(5) Synthesis of L-Ornithine catalyzed by acetyltransferase
Reaction: N-acetyl-L-ornithine + L-Glu -> L-Orn + NAcGlu
Location: plastid stroma
Catalysed by: Vfaba.Hedin2.R1.3g054400, L-glutamate N-acetyltransferase activity, acting on acetyl-L-ornithine as donor (EC 2.3.1.35)
Where:
  L-Orn = L-ornithinium(1+)
Followed by: step 7
Leads on, in another pathway, to: ornithine carbamoyltransferase (in Proline biosynthesis V (from arginine)); Ornithine carbamoyltransferase (in Arginine biosynthesis II (acetyl cycle)); ornithine carbamoyltransferase (L-ornithine to L-citrulline) (in Citrulline biosynthesis)

(6) Synthesis of L-Ornithine catalyzed by deacetylase
Reaction: N-acetyl-L-ornithine + H2O -> L-Orn + CH3COO-
Location: plastid stroma
Catalysed by: Homologues of Acetylornithine deacetylase, acetylornithine deacetylase activity (EC 3.5.1.16)
Where:
  CH3COO- = acetic acid
  Homologues of Acetylornithine deacetylase = any of Vfaba.Hedin2.R1.1g375840, Vfaba.Hedin2.R1.1g375920, Vfaba.Hedin2.R1.1g375880
Followed by: step 7
Leads on, in another pathway, to: ornithine carbamoyltransferase (in Proline biosynthesis V (from arginine)); ornithine carbamoyltransferase (L-ornithine to L-citrulline) (in Citrulline biosynthesis)

(7) Conversion of L-Ornithine to L-citrulline
Reaction: L-Orn + CAP -> L-Cit + Pi
Location: plastid stroma
Catalysed by: Vfaba.Hedin2.R1.2g201080, ornithine carbamoyltransferase activity (EC 2.1.3.3)
Where:
  CAP = carbamoyl phosphate
  L-Cit = L-citrulline zwitterion
Follows, from another pathway: arginase (in Citrulline biosynthesis)
Followed by: step 8

(8) Conversion of L-citrulline to L-argininosuccinate
Reaction: L-Asp + L-Cit + ATP -> N-(L-Arginino)succinate + PPi + adenosine 5'-monophosphate
Location: plastid stroma
Catalysed by: Vfaba.Hedin2.R1.4g148960, argininosuccinate synthase activity (EC 6.3.4.5)
Where:
  L-Asp = L-aspartate(1-)
  N-(L-Arginino)succinate = (N(omega)-L-arginino)succinate(1-)

Members (11): Vfaba.Hedin2.R1.1g373800, Vfaba.Hedin2.R1.1g375840, Vfaba.Hedin2.R1.1g375880, Vfaba.Hedin2.R1.1g375920, Vfaba.Hedin2.R1.2g188640, Vfaba.Hedin2.R1.2g201080, Vfaba.Hedin2.R1.3g054400, Vfaba.Hedin2.R1.3g180280, Vfaba.Hedin2.R1.3g212400, Vfaba.Hedin2.R1.4g148960, Vfaba.Hedin2.R1.5g034520